A KEGG organism pathway
Organism: Saccharolobus sp. A20 (Prokaryotes > Archaea > Thermoproteota > Saccharolobus)
Projected from a reference pathway through KEGG orthologs, so not all of it need apply to this organism.

## Genes
* BFU36_02425: multidrug MFS transporter [K10848; EC 3.1.-.-]
* BFU36_01275: DNA polymerase sliding clamp [K04802]
* BFU36_03780: proliferating cell nuclear antigen (pcna) [K04802]
* BFU36_03820: DNA polymerase sliding clamp [K04802]
* BFU36_05105: ATP-dependent DNA ligase [K10747; EC 6.5.1.1, 6.5.1.6, 6.5.1.7]

This pathway is Nucleotide excision repair - Saccharolobus sp. A20.
KEGG pathway sula03420
Class: Genetic Information Processing > Replication and repair
